Coenzyme metabolism > iron-sulfur cluster assembly machinery > mitochondrial ISC system > assembly phase
Setaria italica, MapMan bin assignment (PLAZA 5.0)

Identifier: 7.11.2.1
Parent bin: Coenzyme metabolism > iron-sulfur cluster assembly machinery > mitochondrial ISC system
Child terms with annotated genes: Coenzyme metabolism > iron-sulfur cluster assembly machinery > mitochondrial ISC system > assembly phase > cysteine desulfurase (NFS1) (2); Coenzyme metabolism > iron-sulfur cluster assembly machinery > mitochondrial ISC system > assembly phase > scaffold protein (ISU) (2); Coenzyme metabolism > iron-sulfur cluster assembly machinery > mitochondrial ISC system > assembly phase > frataxin (1); Coenzyme metabolism > iron-sulfur cluster assembly machinery > mitochondrial ISC system > assembly phase > assembly factor (ISD11) (2); Coenzyme metabolism > iron-sulfur cluster assembly machinery > mitochondrial ISC system > assembly phase > adrenodoxin (2); Coenzyme metabolism > iron-sulfur cluster assembly machinery > mitochondrial ISC system > assembly phase > adrenodoxin oxidoreductase (2)

Coenzyme metabolism > iron-sulfur cluster assembly machinery > mitochondrial ISC system > assembly phase > cysteine desulfurase (NFS1) (2):
Seita.4G248900, Seita.2G180100

Coenzyme metabolism > iron-sulfur cluster assembly machinery > mitochondrial ISC system > assembly phase > scaffold protein (ISU) (2):
- Seita.5G253800
- Seita.3G142400

Coenzyme metabolism > iron-sulfur cluster assembly machinery > mitochondrial ISC system > assembly phase > frataxin (1):
- Seita.5G342100

Coenzyme metabolism > iron-sulfur cluster assembly machinery > mitochondrial ISC system > assembly phase > assembly factor (ISD11) (2):
Seita.2G153900 Seita.9G464300

Coenzyme metabolism > iron-sulfur cluster assembly machinery > mitochondrial ISC system > assembly phase > adrenodoxin (2):
Seita.2G216700, Seita.4G040800

Coenzyme metabolism > iron-sulfur cluster assembly machinery > mitochondrial ISC system > assembly phase > adrenodoxin oxidoreductase (2):
Seita.1G124100, Seita.8G186900
